Organism: Glycine max
Source: MapMan bin assignment (PLAZA 5.0)

Secondary modifications (1):
- LOC100786381 (trans-cinnamate:CoA ligase, peroxisomal)

Methylthioalkylmalate isomerase heterodimer (5):
LOC100780547, LOC100787098, LOC100782688, LOC100811656, LOC100809737

Methylthioalkylmalate dehydrogenase (3):
LOC100793433, LOC100807689, LOC100810468

Benzenic and indolic core structure (5):
- GST24 (glutathione S-transferase 24)
- GSTF13 (phi class glutathione S-transferase)
- GSTF5 (phi class glutathione S-transferase)
- LOC100809406 (glutathione S-transferase F9-like)
- LOC100819783 (glutathione S-transferase F9-like)

Gamma-glutamyl peptidase (4):
- LOC100808286 (gamma-glutamyl peptidase 5-like)
- LOC100777176 (gamma-glutamyl peptidase 5)
- LOC100813163 (gamma-glutamyl peptidase 5)
- LOC100794668 (gamma-glutamyl peptidase 5)

MapMan bin: Clade-specific metabolism > Brassicaceae > glucosinolate biosynthesis
Identifier: 30.1.1
Parent bin: Clade-specific metabolism > Brassicaceae
Child terms with annotated genes: Clade-specific metabolism > Brassicaceae > glucosinolate biosynthesis > secondary modifications (1); Clade-specific metabolism > Brassicaceae > glucosinolate biosynthesis > methylthioalkylmalate isomerase heterodimer (5); Clade-specific metabolism > Brassicaceae > glucosinolate biosynthesis > methylthioalkylmalate dehydrogenase (IPMDH) (3); Clade-specific metabolism > Brassicaceae > glucosinolate biosynthesis > benzenic and indolic core structure (5); Clade-specific metabolism > Brassicaceae > glucosinolate biosynthesis > gamma-glutamyl peptidase (4)
